A KEGG organism pathway
Organism: Odobenus rosmarus divergens (Pacific walrus) (Eukaryotes > Animals > Mammals > Carnivora)
The steps and any description are KEGG's general ones. This genome's genes are matched to them by orthology.

[Interactions and regulation (reference wiring, genes placed by orthology)]
* Acetylcholine activates CHRM1 group (CHRM1, CHRM2, CHRM3, CHRM4, CHRM5).
* L-Adrenaline/L-Noradrenaline activates ADRA1A group (ADRA1A, ADRA1B, ADRA1D, ADRA2A, ADRA2B, ADRA2C, ADRB1, ADRB2, ADRB3).
* Dopamine activates DRD1 group (DRD1, DRD2, DRD3, DRD4, DRD5).
* GHRL activates GHSR.
* KISS1 activates KISS1R.
* POMC activates MC2R group (MC2R, MC3R, MC4R, MC5R).
* PRSS2 group (PRSS2, F2, PLG, CTSG, GZMA, 101378334 [PRSS1_2_3]) activates F2R group (F2R, F2RL1, F2RL2, F2RL3).
* UTS2/UTS2B activates UTS2R.
* AVP activates AVPR1A/AVPR1B/AVPR2.
* Anandamide/2-Arachidonoylglycerol activates CNR1/CNR2.
* 2-Acetyl-1-alkyl-sn-glycero-3-phosphocholine activates PTAFR.
* ADM/IAPP activates CALCR/CALCRL.
* CRH group (CRH, UCN, UCN2, UCN3) activates CRHR1/CRHR2.
* Calcitonin activates CALCR/CALCRL.
* SLURP1 group (SLURP1, LYPD6, LYPD6B, 105757697 [SLURP2], 101374024 [LYNX1]) activates CHRNA1 group (CHRNA1, CHRNA2, CHRNA3, CHRNA4, CHRNA5, CHRNA6, CHRNA7, CHRNA9, CHRNA10, CHRNB1, CHRNB2, CHRNB3, CHRNB4, CHRND, CHRNE, CHRNG).
* N-Acetylaspartylglutamate activates GRIN1 group (GRIN1, GRIN2A, GRIN2B, GRIN2C, GRIN2D, GRIN3A, GRIN3B).
* 4-Aminobutanoate activates GABRA1 group (GABRA1, GABRA6, GABRA5, GABRA4, GABRA2, GABRA3, GABRB2, GABRB3, GABRB1, GABRD, GABRE, GABRG2, GABRG3, GABRG1, GABRP, GABRR3, GABRR1, GABRR2, GABRQ).
* Acetylcholine activates CHRNA1 group.
* Serotonin activates HTR1A group (HTR1A, HTR1D, HTR1E, HTR1F, HTR1B, HTR2C, HTR2B, HTR2A, HTR4, HTR5A, HTR6, 101377489 [HTR5], 101384881 [HTR7]).
* Histamine activates HRH1 group (HRH1, HRH2, HRH3, HRH4).
* MLN activates MLNR.
* NMS activates NMUR1/NMUR2.
* NPFF/NPVF activates NPFFR1/NPFFR2.
* PMCH activates MCHR1/MCHR2.
* GNRH1/GNRH2 activates GNRHR/101379215 [GNRHR].
* TRH activates TRHR/101362456 [TRHR]/101378393 [TRHR].
* GIP activates GIPR.
* GCG activates GCGR.
* GCG activates GLP1R/GLP2R.
* ATP/UTP/ADP activates P2RX1 group (P2RX1, P2RX2, P2RX3, P2RX4, P2RX5, P2RX7, P2RX6).
* L-Glutamate activates GRIA1 group (GRIA1, GRIA2, GRIA3, GRIA4, GRIK1, GRIK2, GRIK3, GRIK4, GRIK5, GRID1, GRID2, GRIN1, GRIN2A, GRIN2B, GRIN2C, GRIN2D, GRIN3A, GRIN3B).
* L-Aspartate activates GRIA1 group.
* L-Cysteate activates GRIA1 group.
* L-Homocysteic acid activates GRIA1 group.
* APELA activates APLNR.
* AGT activates AGTR1/AGTR2.
* APLN activates APLNR.
* NPY/PYY/PPY activates NPY1R group (NPY1R, NPY2R, NPY4R, NPY5R, GPR83).
* NPB activates NPBWR1/NPBWR2.
* CGA/101369871 [FSHB] activates FSHR.
* CGA/101369994 [LHB] activates LHCGR.
* TSHB/CGA activates TSHR.
* GPHA2/GPHB5 activates TSHR.
* Melatonin activates MTNR1A/MTNR1B/GPR50.
* 1-Acyl-sn-glycerol 3-phosphate activates LPAR4 group (LPAR4, LPAR1, LPAR2, LPAR3).
* GHRH activates GHRHR.
* PTH/PTH2 activates PTH1R/PTH2R.
* ADCYAP1 activates ADCYAP1R1.
* Glycine activates GLRA1 group (GLRA1, GLRA2, GLRA3, GLRB).
* beta-Alanine activates GLRA1 group.
* Taurine activates GLRA1 group.
* N-Arachidonyldopamine activates TRPV1.
* NMB/GRP activates NMBR/GRPR/BRS3.
* KNG1 activates BDKRB1/BDKRB2.
* C3 activates C3AR1.
* Bombesin activates NMBR/GRPR/BRS3.
* NTS activates NTSR1/NTSR2.
* POMC/PENK/PDYN activates OPRD1 group (OPRD1, OPRK1, OPRM1, OPRL1).
* Morphine activates OPRD1 group.
* Endomorphin-1/Endomorphin-2 activates OPRD1 group.
* Prostaglandin D2 activates PTGDR.
* Prostaglandin E2 activates PTGER1 group (PTGER1, PTGER2, PTGER3, PTGER4).
* Sphingosine 1-phosphate/Sphinganine 1-phosphate activates S1PR1 group (S1PR1, S1PR3, S1PR2, S1PR4, S1PR5).
* Leukotriene B4 activates LTB4R/LTB4R2.
* SCT activates SCTR.
* VIP activates VIPR1/VIPR2.
* N-Oleoyldopamine activates TRPV1.
* Anandamide activates TRPV1.
* Porphyrin activates TSPO/TSPO2.
* Palmitoylethanolamide activates TRPV1.
* C5 activates C5AR1.
* Lipoxin A4 activates FPR2.
* OXT activates OXTR.
* SST activates SSTR1 group (SSTR1, SSTR2, SSTR3, SSTR4, SSTR5).
* HCRT activates HCRTR1/HCRTR2.
* Prostaglandin F2alpha activates PTGFR.
* Prostaglandin I2 activates PTGIR.
* Thromboxane A2 activates TBXA2R.
* AGT activates MAS1.
* RLN3 group (RLN3, INSL3, INSL5, 101378771 [RLN1_2]) activates RXFP1/RXFP2/RXFP3.
* L-Glutamate/L-Aspartate/L-Cysteate activates GRM2 group (GRM2, GRM3, GRM4, GRM6, GRM7, GRM8, 101372426 [GRM5]).
* 101371706 [GH] activates GHR.
* Cortisol activates NR3C1.
* Triiodothyronine/Thyroxine activates THRA/THRB.
* EDN1/EDN2/EDN3 activates EDNRA/EDNRB.
* GAL activates GALR1/GALR2/GALR3.
* SPX activates GALR1/GALR2/GALR3.
* TAC1/TAC4 activates TACR1.
* TAC1 activates TACR2.
* TAC3 activates TACR3.
* Adenosine activates ADORA1 group (ADORA1, ADORA2A, ADORA2B, 101375937 [ADORA3]).
* ATP/UTP/ADP activates P2RY2 group (P2RY2, P2RY1, P2RY4, P2RY6, LPAR6, P2RY10, LPAR4, GPR35, P2RY14, P2RY8, P2RY13, 101375629 [P2RY10], 105758134 [CXCR8]).
* Leukotriene C4/Leukotriene D4/Leukotriene E4 activates CYSLTR1/CYSLTR2.
* 4-Aminobutanoate activates GABBR1/GABBR2/GPR156.
* LEP activates LEPR.
* PRL activates PRLR.
* Progesterone activates PGRMC2/PGRMC1.
* Progesterone activates PAQR9.
* Progesterone activates PGRMC2/PGRMC1.

[Genes]
* 101378334: cationic trypsin-like isoform X1 [K01312; EC 3.4.21.4]
* PRSS2 (101380457): trypsin-2 [K01312; EC 3.4.21.4]
* F2 (101381460): prothrombin [K01313; EC 3.4.21.5]
* PLG (101380010): plasminogen isoform X2 [K01315; EC 3.4.21.7]
* CTSG (101383583): cathepsin G [K01319; EC 3.4.21.20]
* GZMA (101372849): granzyme A [K01352; EC 3.4.21.78]
* KNG1 (101375897): kininogen-1 isoform X1 [K03898]
* F2R (101364644): proteinase-activated receptor 1 [K03914]
* BDKRB1 (101383369): B1 bradykinin receptor [K03915]
* BDKRB2 (101383657): B2 bradykinin receptor [K03916]
* C3 (101385252): complement C3 [K03990]
* C5 (101364833): complement C5 [K03994]
* C3AR1 (101373171): C3a anaphylatoxin chemotactic receptor [K04009]
* C5AR1 (101367254): C5a anaphylatoxin chemotactic receptor 1 [K04010]
* CHRM1 (101380644): muscarinic acetylcholine receptor M1 [K04129]
* CHRM2 (101386108): muscarinic acetylcholine receptor M2 [K04130]
* CHRM3 (101362497): muscarinic acetylcholine receptor M3 [K04131]
* CHRM4 (101383947): muscarinic acetylcholine receptor M4 [K04132]
* CHRM5 (101363589): muscarinic acetylcholine receptor M5 [K04133]
* ADRA1A (101384467): alpha-1A adrenergic receptor [K04135]
* ADRA1B (101371896): alpha-1B adrenergic receptor [K04136]
* ADRA1D (101370400): alpha-1D adrenergic receptor [K04137]
* ADRA2A (101375317): alpha-2A adrenergic receptor [K04138]
* ADRA2B (101373812): alpha-2B adrenergic receptor [K04139]
* ADRA2C (101373984): alpha-2C adrenergic receptor [K04140]
* ADRB1 (101365047): beta-1 adrenergic receptor [K04141]
* ADRB2 (101369132): beta-2 adrenergic receptor [K04142]
* ADRB3 (101386439): beta-3 adrenergic receptor [K04143]
* DRD1 (101368015): D(1A) dopamine receptor [K04144]
* DRD2 (101363015): D(2) dopamine receptor isoform X1 [K04145]
* DRD3 (101368111): D(3) dopamine receptor isoform X1 [K04146]
* DRD4 (101374603): D(4) dopamine receptor [K04147]
* HRH1 (101367199): histamine H1 receptor [K04149]
* HRH2 (101363420): histamine H2 receptor [K04150]
* HRH3 (101364530): histamine receptor H3 [K04151]
* HRH4 (101381028): histamine receptor H4 [K04152]
* HTR1A (101368922): 5-hydroxytryptamine receptor 1A [K04153]
* HTR1D (101370471): 5-hydroxytryptamine receptor 1D [K04153]
* HTR1E (101375694): 5-hydroxytryptamine receptor 1E [K04153]
* HTR1F (101380353): 5-hydroxytryptamine receptor 1F [K04153]
* HTR1B (101383568): 5-hydroxytryptamine receptor 1B [K04153]
* HTR2C (101363070): 5-hydroxytryptamine receptor 2C [K04157]
* HTR2B (101370581): 5-hydroxytryptamine receptor 2B [K04157]
* HTR2A (101380929): 5-hydroxytryptamine receptor 2A [K04157]
* HTR4 (101368249): 5-hydroxytryptamine receptor 4 isoform X1 [K04160]
* HTR5A (101373554): 5-hydroxytryptamine receptor 5A [K04161]
* 101377489: 5-hydroxytryptamine receptor 5 [K04161]
* HTR6 (101372756): 5-hydroxytryptamine receptor 6 [K04162]
* 101384881: 5-hydroxytryptamine receptor 7 [K04163]
* AGTR1 (101377034): type-1 angiotensin II receptor [K04166]
* AGTR2 (101364925): angiotensin II receptor type 2 [K04167]
* NMBR (101384773): neuromedin B receptor [K04168]
* GRPR (101362417): gastrin-releasing peptide receptor [K04169]
* BRS3 (101383133): bombesin receptor subtype-3 [K04170]
* FPR2 (101362203): LOW QUALITY PROTEIN: N-formyl peptide receptor 2 [K04173]
* APLNR (101386312): apelin receptor [K04174]
* CCKAR (101369318): cholecystokinin receptor type A [K04194]
* CCKBR (101382765): gastrin/cholecystokinin type B receptor [K04195]
* EDNRA (101363432): endothelin-1 receptor isoform X1 [K04197]
* EDNRB (101375015): endothelin B receptor isoform X1 [K04198]
* MC2R (101377845): adrenocorticotropic hormone receptor [K04200]
* MC3R (101368230): melanocortin 3 receptor [K04201]
* MC4R (101370198): melanocortin 4 receptor [K04202]
* MC5R (101381001): melanocortin 5 receptor [K04203]
* NPY1R (101365852): neuropeptide Y receptor type 1 [K04204]
* NPY2R (101382958): neuropeptide Y receptor type 2 [K04205]
* NPY4R (101363939): neuropeptide Y receptor type 4 [K04206]
* NPY5R (101365555): neuropeptide Y receptor type 5 [K04207]
* GPR83 (101375125): G protein-coupled receptor 83 [K04210]
* NTSR1 (101369761): neurotensin receptor type 1 [K04211]
* NTSR2 (101371688): neurotensin receptor 2 [K04212]
* OPRD1 (101381714): delta-type opioid receptor [K04213]
* OPRK1 (101369200): kappa-type opioid receptor [K04214]
* OPRM1 (101380732): mu-type opioid receptor isoform X2 [K04215]
* OPRL1 (101376848): nociceptin receptor [K04216]
* SSTR1 (101379420): somatostatin receptor type 1 [K04217]
* SSTR2 (101368246): somatostatin receptor type 2 [K04218]
* SSTR3 (101386415): somatostatin receptor type 3 [K04219]
* SSTR4 (101384803): somatostatin receptor 4 [K04220]
* SSTR5 (101383018): somatostatin receptor type 5 [K04221]
* TACR1 (101384608): substance-P receptor [K04222]
* TACR2 (101373686): LOW QUALITY PROTEIN: substance-K receptor [K04223]
* TACR3 (101377113): neuromedin-K receptor [K04224]
* AVPR1A (101367239): vasopressin V1a receptor [K04226]
* AVPR1B (101365450): vasopressin V1b receptor [K04227]
* AVPR2 (101380239): arginine vasopressin receptor 2 [K04228]
* OXTR (101367602): oxytocin receptor [K04229]
* GALR1 (101370960): galanin receptor 1 [K04230]
* GALR2 (101378985): galanin receptor 2 [K04231]
* GALR3 (101365131): galanin receptor 3 [K04232]
* F2RL1 (101364052): coagulation factor II (thrombin) receptor-like 1 [K04234]
* F2RL2 (101364947): proteinase-activated receptor 3 isoform X1 [K04235]
* F2RL3 (101369923): proteinase-activated receptor 4 isoform X2 [K04236]
* HCRTR1 (101377695): hypocretin (orexin) receptor 1 [K04238]
* HCRTR2 (101367732): hypocretin (orexin) receptor 2 [K04239]
* NPFFR1 (101370658): neuropeptide FF receptor 1 [K04240]
* UTS2R (101370913): urotensin 2 receptor [K04241]
* FSHR (101372582): follicle-stimulating hormone receptor isoform X1 [K04247]
* LHCGR (101372292): lutropin-choriogonadotropic hormone receptor isoform X1 [K04248]
* TSHR (101370481): thyrotropin receptor isoform X1 [K04249]
* PTGER1 (101385186): prostaglandin E2 receptor EP1 subtype [K04258]
* PTGER2 (101379988): prostaglandin E2 receptor EP2 subtype [K04259]
* PTGER3 (101371218): prostaglandin E2 receptor EP3 subtype [K04260]
* PTGER4 (101367485): prostaglandin E2 receptor EP4 subtype [K04261]
* PTGFR (101373972): prostaglandin F2-alpha receptor [K04262]
* PTGIR (101367843): prostacyclin receptor [K04263]
* TBXA2R (101380456): thromboxane A2 receptor [K04264]
* ADORA1 (101374348): adenosine receptor A1 [K04265]
* ADORA2A (101380968): adenosine receptor A2a [K04266]
* ADORA2B (101362544): adenosine receptor A2b [K04267]
* 101375937: adenosine receptor A3 [K04268]
* P2RY2 (101371619): P2Y purinoceptor 2 [K04269]
* P2RY1 (101373272): P2Y purinoceptor 1 [K04270]
* P2RY4 (101378535): P2Y purinoceptor 4 [K04271]
* P2RY6 (101372121): P2Y purinoceptor 6 [K04272]
* LPAR6 (101386667): lysophosphatidic acid receptor 6 [K04273]
* P2RY10 (101374470): P2Y purinoceptor 10 [K04274]
* 101375629: P2Y purinoceptor 10 [K04274]
* LPAR4 (101363180): lysophosphatidic acid receptor 4 [K04275]
* GPR35 (101366628): C-X-C chemokine receptor type 8 [K04276]
* 105758134: C-X-C chemokine receptor type 8 [K04276]
* CNR1 (101365494): cannabinoid receptor 1 isoform X1 [K04277]
* CNR2 (101378990): cannabinoid receptor 2 [K04278]
* PTAFR (101362393): platelet-activating factor receptor [K04279]
* GNRHR (101376569): gonadotropin-releasing hormone receptor [K04280]
* 101379215: gonadotropin-releasing hormone receptor [K04280]
* 101362456: thyrotropin-releasing hormone receptor [K04282]
* TRHR (101371996): thyrotropin-releasing hormone receptor [K04282]
* 101378393: thyrotropin-releasing hormone receptor [K04282]
* GHSR (101370855): growth hormone secretagogue receptor type 1 [K04284]
* MTNR1A (101379059): melatonin receptor type 1A [K04285]
* MTNR1B (101369460): melatonin receptor type 1B [K04286]
* GPR50 (101369149): G protein-coupled receptor 50 [K04287]
* S1PR1 (101368622): sphingosine 1-phosphate receptor 1 [K04288]
* LPAR1 (101371767): lysophosphatidic acid receptor 1 isoform X1 [K04289]
* S1PR3 (101375785): sphingosine 1-phosphate receptor 3 [K04290]
* LPAR2 (101363634): lysophosphatidic acid receptor 2 [K04291]
* S1PR2 (101374876): sphingosine 1-phosphate receptor 2 [K04292]
* S1PR4 (101384584): sphingosine 1-phosphate receptor 4 isoform X1 [K04293]
* LPAR3 (101363176): lysophosphatidic acid receptor 3 [K04294]
* S1PR5 (101378342): sphingosine 1-phosphate receptor 5 [K04295]
* LTB4R (101384159): leukotriene B4 receptor 1 [K04296]
* LTB4R2 (101374596): leukotriene B4 receptor 2 [K04297]
* P2RY14 (101376156): P2Y purinoceptor 14 [K04299]
* MAS1 (101381663): proto-oncogene Mas [K04303]
* RXFP1 (101375132): relaxin family peptide receptor 1 [K04306]
* RXFP2 (101386994): relaxin family peptide receptor 2 [K04307]
* PRLHR (101386981): prolactin releasing hormone receptor [K04314]
* MCHR1 (101365484): melanin-concentrating hormone receptor 1 [K04320]
* CYSLTR1 (101366264): cysteinyl leukotriene receptor 1 [K04322]
* CYSLTR2 (101384329): cysteinyl leukotriene receptor 2 [K04323]
* PTGDR (101379404): prostaglandin D2 receptor [K04332]
* CALCR (101376769): calcitonin receptor [K04576]
* CALCRL (101370363): calcitonin receptor-like [K04577]
* CRHR1 (101373186): corticotropin-releasing factor receptor 1 isoform X1 [K04578]
* CRHR2 (101380742): corticotropin-releasing factor receptor 2 isoform X2 [K04579]
* GIPR (101370214): gastric inhibitory polypeptide receptor [K04580]
* GLP1R (101366823): glucagon-like peptide 1 receptor [K04581]
* GLP2R (101370692): glucagon-like peptide 2 receptor [K04582]
* GCGR (101379634): LOW QUALITY PROTEIN: glucagon receptor [K04583]
* GHRHR (101379693): growth hormone-releasing hormone receptor [K04584]
* PTH1R (101364089): parathyroid hormone receptor 1 [K04585]
* PTH2R (101377614): parathyroid hormone receptor 2 [K04586]
* ADCYAP1R1 (101378697): pituitary adenylate cyclase-activating polypeptide type I receptor isoform X2 [K04587]
* SCTR (101385093): secretin receptor [K04588]
* VIPR1 (101377924): vasoactive intestinal peptide receptor 1 [K04589]
* VIPR2 (101372351): vasoactive intestinal polypeptide receptor 2 isoform X1 [K04590]
* 101372426: metabotropic glutamate receptor 5 [K04604]
* GRM2 (101376087): metabotropic glutamate receptor 2 isoform X1 [K04605]
* GRM3 (101366239): metabotropic glutamate receptor 3 [K04606]
* GRM4 (101381961): metabotropic glutamate receptor 4 isoform X1 [K04607]
* GRM6 (101381223): metabotropic glutamate receptor 6 [K04608]
* GRM7 (101371932): metabotropic glutamate receptor 7 isoform X1 [K04609]
* GRM8 (101366084): metabotropic glutamate receptor 8 isoform X1 [K04610]
* GABBR1 (101374451): gamma-aminobutyric acid type B receptor subunit 1 isoform X1 [K04615]
* GABBR2 (101378598): gamma-aminobutyric acid type B receptor subunit 2 [K04615]
* GPR156 (101366880): gamma-aminobutyric acid type B receptor-like [K04617]
* CHRNA1 (101373092): acetylcholine receptor subunit alpha [K04803]
* CHRNA2 (101378878): neuronal acetylcholine receptor subunit alpha-2 [K04804]
* CHRNA3 (101369920): neuronal acetylcholine receptor subunit alpha-3 [K04805]
* CHRNA4 (101385224): neuronal acetylcholine receptor subunit alpha-4 [K04806]
* CHRNA5 (101367260): neuronal acetylcholine receptor subunit alpha-5 [K04807]
* CHRNA6 (101372655): neuronal acetylcholine receptor subunit alpha-6 isoform X1 [K04808]
* CHRNA7 (101363826): neuronal acetylcholine receptor subunit alpha-7 [K04809]
* CHRNA9 (101380948): neuronal acetylcholine receptor subunit alpha-9 [K04810]
* CHRNA10 (101373954): neuronal acetylcholine receptor subunit alpha-10 [K04811]
* CHRNB1 (101367929): acetylcholine receptor subunit beta isoform X1 [K04812]
* CHRNB2 (101367659): neuronal acetylcholine receptor subunit beta-2 [K04813]
* CHRNB3 (101377474): neuronal acetylcholine receptor subunit beta-3 [K04814]
* CHRNB4 (101367555): neuronal acetylcholine receptor subunit beta-4 [K04815]
* CHRND (101374466): acetylcholine receptor subunit delta isoform X1 [K04816]
* CHRNE (101384322): acetylcholine receptor subunit epsilon [K04817]
* CHRNG (101374951): acetylcholine receptor subunit gamma [K04818]
* NMUR1 (101384208): neuromedin U receptor 1 [K05052]
* NMUR2 (101363815): neuromedin U receptor 2 [K05053]
* MCHR2 (101384920): melanin-concentrating hormone receptor 2 [K05054]
* LEPR (101366911): leptin receptor isoform X2 [K05062]
* GHR (101370443): growth hormone receptor [K05080]
* PRLR (101375420): prolactin receptor isoform X2 [K05081]
* GABRA1 (101367195): gamma-aminobutyric acid receptor subunit alpha-1 [K05175]
* GABRA6 (101367694): gamma-aminobutyric acid receptor subunit alpha-6 [K05175]
* GABRA5 (101374508): gamma-aminobutyric acid receptor subunit alpha-5 isoform X2 [K05175]
* GABRA4 (101383169): gamma-aminobutyric acid receptor subunit alpha-4 isoform X1 [K05175]
* GABRA2 (101384124): gamma-aminobutyric acid receptor subunit alpha-2 [K05175]
* GABRA3 (101384663): gamma-aminobutyric acid receptor subunit alpha-3 [K05175]
* GABRB2 (101367987): gamma-aminobutyric acid receptor subunit beta-2 isoform X1 [K05181]
* GABRB3 (101375620): gamma-aminobutyric acid receptor subunit beta-3 [K05181]
* GABRB1 (101382692): gamma-aminobutyric acid receptor subunit beta-1 isoform X2 [K05181]
* GABRD (101381192): gamma-aminobutyric acid receptor subunit delta [K05184]
* GABRE (101373634): gamma-aminobutyric acid receptor subunit epsilon [K05185]
* GABRG2 (101366419): gamma-aminobutyric acid receptor subunit gamma-2 isoform X1 [K05186]
* GABRG3 (101374799): gamma-aminobutyric acid receptor subunit gamma-3 [K05186]
* GABRG1 (101384321): gamma-aminobutyric acid receptor subunit gamma-1 [K05186]
* GABRP (101381014): gamma-aminobutyric acid receptor subunit pi isoform X1 [K05189]
* GABRR3 (101362961): gamma-aminobutyric acid receptor subunit rho-3 [K05190]
* GABRR1 (101371998): gamma-aminobutyric acid receptor subunit rho-1 isoform X1 [K05190]
* GABRR2 (101372494): gamma-aminobutyric acid receptor subunit rho-2 [K05190]
* GABRQ (101376482): gamma-aminobutyric acid receptor subunit theta [K05192]
* GLRA1 (101384795): glycine receptor subunit alpha-1 isoform X1 [K05193]
* GLRA2 (101363742): glycine receptor subunit alpha-2 isoform X1 [K05194]
* GLRA3 (101374075): glycine receptor subunit alpha-3 isoform X1 [K05195]
* GLRB (101378608): glycine receptor subunit beta isoform X1 [K05196]
* GRIA1 (101371613): LOW QUALITY PROTEIN: glutamate receptor 1 [K05197]
* GRIA2 (101377360): glutamate receptor 2 isoform X1 [K05198]
* GRIA3 (101365795): glutamate receptor 3 isoform X1 [K05199]
* GRIA4 (101381613): glutamate receptor 4 isoform X1 [K05200]
* GRIK1 (101372243): glutamate receptor ionotropic, kainate 1 isoform X1 [K05201]
* GRIK2 (101375592): glutamate receptor ionotropic, kainate 2 isoform X1 [K05202]
* GRIK3 (101377404): glutamate receptor ionotropic, kainate 3 [K05203]
* GRIK4 (101367348): glutamate receptor ionotropic, kainate 4 [K05204]
* GRIK5 (101376645): glutamate receptor ionotropic, kainate 5 isoform X2 [K05205]
* GRID1 (101384086): glutamate receptor ionotropic, delta-1 [K05206]
* GRID2 (101377715): glutamate receptor ionotropic, delta-2 isoform X1 [K05207]
* GRIN1 (101368224): glutamate receptor ionotropic, NMDA 1 isoform X1 [K05208]
* GRIN2A (101378928): glutamate receptor ionotropic, NMDA 2A [K05209]
* GRIN2B (101365544): glutamate receptor ionotropic, NMDA 2B [K05210]
* GRIN2C (101369978): glutamate receptor ionotropic, NMDA 2C [K05211]
* GRIN2D (101383267): glutamate receptor ionotropic, NMDA 2D [K05212]
* GRIN3A (101368398): glutamate receptor ionotropic, NMDA 3A [K05213]
* GRIN3B (101374464): glutamate receptor ionotropic, NMDA 3B [K05214]
* P2RX1 (101384775): P2X purinoceptor 1 [K05215]
* P2RX2 (101370874): P2X purinoceptor 2 isoform X2 [K05216]
* P2RX3 (101362559): P2X purinoceptor 3 [K05217]
* P2RX4 (101366441): P2X purinoceptor 4 [K05218]
* P2RX5 (101362420): P2X purinoceptor 5 [K05219]
* P2RX7 (101366160): P2X purinoceptor 7 [K05220]
* P2RX6 (101384051): P2X purinoceptor 6 [K05221]
* TRPV1 (101371743): transient receptor potential cation channel subfamily V member 1 isoform X1 [K05222]
* NMB (101369005): neuromedin B [K05223]
* GRP (101365129): gastrin-releasing peptide [K05224]
* APLN (101379511): apelin [K05225]
* EDN3 (101367609): endothelin-3 [K05227]
* POMC (101367412): pro-opiomelanocortin [K05228]
* PMCH (101386044): pro-melanin-concentrating hormone [K05229]
* NPY (101384687): pro-neuropeptide Y [K05232]
* PYY (101375586): peptide YY [K05233]
* PPY (101375873): pancreatic polypeptide [K05234]
* NTS (101369642): neurotensin [K05235]
* SST (101378609): somatostatin [K05237]
* TAC1 (101373179): tachykinin 1 [K05239]
* TAC3 (101374311): tachykinin 3 [K05240]
* TAC4 (101365365): tachykinin 4 [K05241]
* AVP (101386475): arginine vasopressin [K05242]
* OXT (101386183): LOW QUALITY PROTEIN: oxytocin-neurophysin 1 [K05243]
* GAL (101374168): galanin [K05244]
* HCRT (101371616): hypocretin (orexin) neuropeptide [K05246]
* NPFF (101364613): neuropeptide FF-amide peptide [K05247]
* UTS2 (101365092): urotensin 2 [K05248]
* 101369871: follitropin subunit beta [K05250]
* TSHB (101385992): thyrotropin subunit beta [K05251]
* GNRH1 (101364559): gonadotropin-releasing hormone [K05252]
* GNRH2 (101378339): gonadotropin-releasing hormone [K05252]
* TRH (101377468): thyrotropin-releasing hormone [K05253]
* GHRL (101369258): appetite-regulating hormone isoform X1 [K05254]
* CRH (101366206): corticoliberin [K05256]
* UCN2 (101373436): urocortin 2/3 [K05257]
* UCN3 (101377346): urocortin 2/3 [K05257]
* GIP (101364460): gastric inhibitory polypeptide [K05258]
* GCG (101380721): glucagon [K05259]
* GHRH (101368094): somatoliberin [K05260]
* PTH (101371642): parathyroid hormone [K05261]
* ADCYAP1 (101383041): pituitary adenylate cyclase-activating polypeptide [K05262]
* SCT (101364109): secretin [K05263]
* VIP (101379269): VIP peptides isoform X1 [K05264]
* MLN (101370633): motilin [K05265]
* MLNR (101366774): motilin receptor [K05266]
* NPB (101377217): preproneuropeptide B [K05267]
* NPBWR1 (101363130): neuropeptides B/W receptor 1 [K05268]
* LEP (101363785): leptin isoform X1 [K05424]
* 101371706: growth hormone [K05438]
* PRL (101378550): prolactin [K05439]
* THRA (101384863): thyroid hormone receptor alpha [K05547]
* TSPO (101376599): translocator protein [K05770]
* TSPO2 (101384889): translocator protein [K05770]
* NR3C1 (101381227): glucocorticoid receptor isoform X1 [K05771]
* DRD5 (101380571): D(1B) dopamine receptor [K05840]
* IAPP (101384317): islet amyloid polypeptide [K08039]
* THRB (101367634): thyroid hormone receptor beta isoform X3 [K08362]
* KISS1R (101374753): KISS1 receptor [K08374]
* NPFFR2 (101374639): neuropeptide FF receptor 2 [K08375]
* NPSR1 (101365281): neuropeptide S receptor [K08376]
* NPBWR2 (101376551): neuropeptides B/W receptor 2 [K08377]
* P2RY8 (101379510): P2Y purinoceptor 8 [K08386]
* P2RY13 (105757655): P2Y purinoceptor 13 [K08388]
* RXFP3 (101371633): relaxin family peptide receptor 3 [K08397]
* 101369994: lutropin subunit beta [K08521]
* CGA (101375408): glycoprotein hormones alpha chain [K08522]
* AGT (101373565): angiotensinogen [K09821]
* ADM (101362392): adrenomedullin [K12333]
* PDYN (101376611): proenkephalin B (prodynorphin) [K15840]
* EDN1 (101377023): endothelin-1 isoform X2 [K16366]
* EDN2 (101370530): endothelin-2 isoform X1 [K16367]
* PGRMC2 (101364453): membrane-associated progesterone receptor component 2 [K17278]
* PGRMC1 (101371300): membrane-associated progesterone receptor component 1 isoform X1 [K17278]
* PENK (101381235): proenkephalin A [K18832]
* 101378771: relaxin 1/2 [K21998]
* INSL3 (101368840): insulin-like 3 [K21999]
* RLN3 (101381932): relaxin 3 [K22000]
* INSL5 (101369257): insulin-like 5 [K22001]
* KISS1 (101373016): metastasis-suppressor KiSS-1 [K23140]
* UCN (101381518): urocortin [K23142]
* PTH2 (101382261): tuberoinfundibular peptide of 39 residues [K23143]
* SLURP1 (101376057): secreted Ly-6/uPAR-related protein 1 [K23681]
* 105757697: secreted Ly-6/uPAR-related protein 2 [K23682]
* UTS2B (101381604): urotensin-2B [K24267]
* APELA (105758046): apelin receptor early endogenous ligand [K25355]
* LYPD6 (101367450): Ly-6/uPAR domain-containing protein 6 [K25367]
* LYPD6B (101371195): Ly-6/uPAR domain-containing protein 6B [K25368]
* 101374024: Ly-6/neurotoxin-like protein 1 [K25369]
* GPHA2 (101368390): glycoprotein hormone alpha-2 [K25483]
* GPHB5 (101378089): glycoprotein hormone beta-5 [K25484]
* NMS (101386668): neuromedin S [K25690]
* NPVF (101362899): pro-FMRFamide-related neuropeptide VF [K25692]
* SPX (101371009): spexin [K25694]
* PAQR9 (101371961): membrane progestin receptor epsilon [K26170]
* OGFRL1 (101367328): opioid growth factor receptor [K27951]
* OGFR (101369457): opioid growth factor receptor [K27951]

This pathway is Neuroactive ligand-receptor interaction - Odobenus rosmarus divergens (Pacific walrus).
KEGG pathway oro04080
Class: Environmental Information Processing > Signaling molecules and interaction
